UDP-alpha-D-glucuronate biosynthesis in Micromonospora costi

Class: Nucleotide-sugar biosynthesis. Proteins placed by automatic annotation (unreviewed entries).

Sub-pathway: UDP-alpha-D-glucuronate from UDP-alpha-D-glucose
Step 1 of 1: UDP-glucose 6-dehydrogenase (EC 1.1.1.22). Genes: D7193_07040 (A0A3B0ACN6)
  UDP-alpha-D-glucose + 2 NAD(+) + H2O = UDP-alpha-D-glucuronate + 2 NADH + 3 H(+) [RHEA:23596]
